# Glycolysis / Gluconeogenesis - Candidatus Contubernalis alkaliaceticus
KEGG pathway calk00010
Organism: Candidatus Contubernalis alkaliaceticus (Prokaryotes > Bacteria > other Bacillota > Contubernalis)
The steps and any description are KEGG's general ones. This genome's genes are matched to them by orthology.
Class: Metabolism > Carbohydrate metabolism

Glycolysis is the process of converting glucose into pyruvate and generating small amounts of ATP (energy) and NADH (reducing power). It is a central pathway that produces important precursor metabolites: six-carbon compounds of glucose-6P and fructose-6P and three-carbon compounds of glycerone-P, glyceraldehyde-3P, glycerate-3P, phosphoenolpyruvate, and pyruvate. Acetyl-CoA, another important precursor metabolite, is produced by oxidative decarboxylation of pyruvate. When the enzyme genes of this pathway are examined in completely sequenced genomes, the reaction steps of three-carbon compounds from glycerone-P to pyruvate form a conserved core module, which is found in almost all organisms and which sometimes contains operon structures in bacterial genomes. Gluconeogenesis is a synthesis pathway of glucose from noncarbohydrate precursors. It is essentially a reversal of glycolysis with minor variations of alternative paths.

[Glycolysis (Embden-Meyerhof pathway), glucose => pyruvate (module M00001, complete in this genome)]
1. alpha-D-Glucose => alpha-D-Glucose 6-phosphate. ATP + alpha-D-Glucose <=> ADP + alpha-D-Glucose 6-phosphate (R01786, EC 2.7.1.2). Catalysed by glucokinase: HUE98_15865.
2. alpha-D-Glucose 6-phosphate <=> D-Fructose 6-phosphate (R13199, EC 5.3.1.9). Catalysed by glucose-6-phosphate isomerase: HUE98_02230.
3. D-Fructose 6-phosphate => D-Fructose 1,6-bisphosphate. ATP + D-Fructose 6-phosphate <=> ADP + D-Fructose 1,6-bisphosphate (R00756, EC 2.7.1.11). Catalysed by 6-phosphofructokinase 1: pfkA (HUE98_05210).
4. D-Fructose 1,6-bisphosphate <=> Glycerone phosphate + D-Glyceraldehyde 3-phosphate (R01068, EC 4.1.2.13). Catalysed by fructose-bisphosphate aldolase, class II: HUE98_17335; fructose-bisphosphate aldolase, class I: HUE98_04195.
5. Glycerone phosphate <=> D-Glyceraldehyde 3-phosphate. D-Glyceraldehyde 3-phosphate <=> Glycerone phosphate (R01015, EC 5.3.1.1). Catalysed by triosephosphate isomerase (TIM): HUE98_01035.
6. D-Glyceraldehyde 3-phosphate <=> 3-Phospho-D-glyceroyl phosphate. D-Glyceraldehyde 3-phosphate + Orthophosphate + NAD+ <=> 3-Phospho-D-glyceroyl phosphate + NADH + H+ (R01061, EC 1.2.1.12). Catalysed by glyceraldehyde 3-phosphate dehydrogenase (phosphorylating): gap (HUE98_01025), gap (HUE98_15920).
7. 3-Phospho-D-glyceroyl phosphate <=> 3-Phospho-D-glycerate. ATP + 3-Phospho-D-glycerate <=> ADP + 3-Phospho-D-glyceroyl phosphate (R01512, EC 2.7.2.3). Catalysed by phosphoglycerate kinase: HUE98_01030.
8. 3-Phospho-D-glycerate <=> 2-Phospho-D-glycerate. 2-Phospho-D-glycerate <=> 3-Phospho-D-glycerate (R01518, EC 5.4.2.12). Catalysed by 2,3-bisphosphoglycerate-independent phosphoglycerate mutase: HUE98_01040; 2,3-bisphosphoglycerate-independent phosphoglycerate mutase: apgM (HUE98_01510), HUE98_04595.
9. 2-Phospho-D-glycerate <=> Phosphoenolpyruvate. 2-Phospho-D-glycerate <=> Phosphoenolpyruvate + H2O (R00658, EC 4.2.1.11). Catalysed by enolase 1/2/3: eno (HUE98_01045).
10. Phosphoenolpyruvate => Pyruvate. ATP + Pyruvate <=> ADP + Phosphoenolpyruvate (R00200, EC 2.7.1.40). Catalysed by pyruvate kinase: pyk (HUE98_05215).

[Gluconeogenesis, oxaloacetate => fructose-6P (module M00003, complete in this genome)]
1. Oxaloacetate => Phosphoenolpyruvate. ATP + Oxaloacetate <=> ADP + Phosphoenolpyruvate + CO2 (R00341, EC 4.1.1.49). Catalysed by phosphoenolpyruvate carboxykinase (ATP): pckA (HUE98_10170).
2. Phosphoenolpyruvate <=> 2-Phospho-D-glycerate. Reaction R00658 (eno), as in step 9 of module M00001.
3. 2-Phospho-D-glycerate <=> 3-Phospho-D-glycerate. Reaction R01518 (HUE98_01040, apgM, HUE98_04595), as in step 8 of module M00001.
4. 3-Phospho-D-glycerate <=> 3-Phospho-D-glyceroyl phosphate. Reaction R01512 (HUE98_01030), as in step 7 of module M00001.
5. 3-Phospho-D-glyceroyl phosphate <=> D-Glyceraldehyde 3-phosphate. Reaction R01061 (gap), as in step 6 of module M00001.
6. D-Glyceraldehyde 3-phosphate <=> Glycerone phosphate. Reaction R01015 (HUE98_01035), as in step 5 of module M00001.
7. Glycerone phosphate + D-Glyceraldehyde 3-phosphate <=> D-Fructose 1,6-bisphosphate. Reaction R01068 (HUE98_17335, HUE98_04195), as in step 4 of module M00001.
8. D-Fructose 1,6-bisphosphate => D-Fructose 6-phosphate. D-Fructose 1,6-bisphosphate + H2O <=> D-Fructose 6-phosphate + Orthophosphate (R00762, EC 3.1.3.11). Catalysed by fructose-1,6-bisphosphatase II: glpX (HUE98_17325).

[Further reactions]
  Pyruvate <=> Acetyl-CoA. 2 Reduced ferredoxin + Acetyl-CoA + CO2 + 2 H+ <=> 2 Oxidized ferredoxin + Pyruvate + CoA (R01196, EC 1.2.7.1, 1.2.7.11). Catalysed by pyruvate ferredoxin oxidoreductase alpha subunit: porA (HUE98_04300), porA (HUE98_05040); pyruvate ferredoxin oxidoreductase beta subunit: HUE98_02355, HUE98_04295, HUE98_05045; pyruvate ferredoxin oxidoreductase delta subunit: HUE98_02345, HUE98_05035; pyruvate ferredoxin oxidoreductase gamma subunit: HUE98_04305, HUE98_05030; 2-oxoglutarate/2-oxoacid ferredoxin oxidoreductase subunit alpha: HUE98_00305, HUE98_15390; 2-oxoglutarate/2-oxoacid ferredoxin oxidoreductase subunit beta: HUE98_00310, HUE98_15385; 2-oxoisovalerate/pyruvate ferredoxin oxidoreductase gamma subunit: HUE98_02340.
  Enzyme N6-(dihydrolipoyl)lysine <=> Enzyme N6-(lipoyl)lysine. Enzyme N6-(dihydrolipoyl)lysine + NAD+ <=> Enzyme N6-(lipoyl)lysine + NADH + H+ (R07618, EC 1.8.1.4). Catalysed by dihydrolipoyl dehydrogenase: lpdA (HUE98_05475).
  beta-D-Glucose => beta-D-Glucose 6-phosphate. ATP + beta-D-Glucose <=> ADP + beta-D-Glucose 6-phosphate (R01600, EC 2.7.1.2). Catalysed by glucokinase: HUE98_15865.
  alpha-D-Glucose 6-phosphate <=> beta-D-Glucose 6-phosphate (R02739, EC 5.3.1.9). Catalysed by glucose-6-phosphate isomerase: HUE98_02230.
  alpha-D-Glucose 6-phosphate <=> beta-D-Fructose 6-phosphate (R02740, EC 5.3.1.9). Catalysed by glucose-6-phosphate isomerase: HUE98_02230.
  Pyruvate <=> Phosphoenolpyruvate. ATP + Pyruvate + Orthophosphate <=> AMP + Phosphoenolpyruvate + Diphosphate (R00206, EC 2.7.9.1). Catalysed by pyruvate, orthophosphate dikinase: HUE98_13340.
  Acetate => Acetyl-CoA. ATP + Acetate + CoA <=> AMP + Diphosphate + Acetyl-CoA (R00235, EC 6.2.1.1). Catalysed by acetyl-CoA synthetase: acs (HUE98_05145), acs (HUE98_05150).
  D-Glucose 1-phosphate <=> alpha-D-Glucose 6-phosphate (R00959, EC 5.4.2.2). Catalysed by phosphoglucomutase: HUE98_17015.

[Compounds on the reference map, across all species]
Pyruvate; Acetyl-CoA; D-Glucose; Acetate; Oxaloacetate; Thiamin diphosphate; Phosphoenolpyruvate; Acetaldehyde; D-Fructose 6-phosphate; D-Glucose 1-phosphate; Glycerone phosphate; D-Glyceraldehyde 3-phosphate; (S)-Lactate; 3-Phospho-D-glycerate; beta-D-Glucose; 3-Phospho-D-glyceroyl phosphate; alpha-D-Glucose; D-Fructose 1,6-bisphosphate; Ethanol; 2-Phospho-D-glycerate; alpha-D-Glucose 6-phosphate; 2,3-Bisphospho-D-glycerate; beta-D-Glucose 6-phosphate; Salicin; 2-(alpha-Hydroxyethyl)thiamine diphosphate; Arbutin; Arbutin 6-phosphate; Salicin 6-phosphate; Enzyme N6-(lipoyl)lysine; Enzyme N6-(dihydrolipoyl)lysine; [Dihydrolipoyllysine-residue acetyltransferase] S-acetyldihydrolipoyllysine

[Modules complete in this genome]
  Glycolysis, core module involving three-carbon compounds (M00002)
  Gluconeogenesis, oxaloacetate => fructose-6P (M00003)
  Glycolysis (Embden-Meyerhof pathway), glucose => pyruvate (M00001)
  Pyruvate oxidation, pyruvate => acetyl-CoA (M00307)

[Related pathways]
  Citrate cycle (TCA cycle); Pentose phosphate pathway; Starch and sucrose metabolism; Pyruvate metabolism; Propanoate metabolism; Carbon fixation by Calvin cycle
